N-acetylneuraminate degradation in Brachybacterium faecium DSM 4810

Class: Amino-sugar metabolism. Proteins placed by automatic annotation (unreviewed entries).

Sub-pathway: D-fructose 6-phosphate from N-acetylneuraminate
Step 3 of 5: N-acylglucosamine-6-phosphate 2-epimerase (EC 5.1.3.9). Genes: nanE (Bfae_08310, C7M9Z1)
  an N-acyl-D-glucosamine 6-phosphate = an N-acyl-D-mannosamine 6-phosphate [RHEA:23932]
Step 5 of 5: glucosamine-6-phosphate deaminase (EC 3.5.99.6). Genes: nagB (Bfae_13500, C7MC83)
  alpha-D-glucosamine 6-phosphate + H2O = beta-D-fructose 6-phosphate + NH4(+) [RHEA:12172]
